Organism: Spirodela polyrhiza
Source: MapMan bin assignment (MapMan store resource 545)

Genes assigned to this bin (1):
- spipo11g0008800

MapMan bin: Protein biosynthesis > organelle machinery > mitochondrial ribosome biogenesis > large ribosomal subunit proteome > component mL41
Identifier: 17.6.1.2.32
Parent bin: Protein biosynthesis > organelle machinery > mitochondrial ribosome biogenesis > large ribosomal subunit proteome
